Glycerol degradation via glycerol kinase pathway in Telluria aromaticivorans

Class: Polyol metabolism. Proteins placed by automatic annotation (unreviewed entries).

Sub-pathway: sn-glycerol 3-phosphate from glycerol
Step 1 of 1: glycerol kinase (EC 2.7.1.30). Genes: glpK (HGB41_21445, A0A7Y2K2T6)
  glycerol + ATP = sn-glycerol 3-phosphate + ADP + H(+) [RHEA:21644]
